A KEGG organism pathway
Organism: Rhodoferax lithotrophicus (Prokaryotes > Bacteria > Betaproteobacteria > Rhodoferax)
The steps and any description are KEGG's general ones. This genome's genes are matched to them by orthology.
Only part of this genome's gene assignments is listed here.

Reactions:
- L-Valine <=> 3-Methyl-2-oxobutanoic acid. L-Valine + 2-Oxoglutarate <=> 3-Methyl-2-oxobutanoic acid + L-Glutamate (R01214, EC 2.6.1.42). Catalysed by branched-chain amino acid aminotransferase: MIZ03_0400.

The pathway described above: Pantothenate and CoA biosynthesis - Rhodoferax lithotrophicus
KEGG pathway rlh00770
Class: Metabolism > Metabolism of cofactors and vitamins

Modules complete in this genome:
- Valine/isoleucine biosynthesis, pyruvate => valine / 2-oxobutanoate => isoleucine (M00019)
